Cationic antimicrobial peptide (CAMP) resistance - Polymorphum gilvum
KEGG pathway pgv01503
Organism: Polymorphum gilvum (Prokaryotes > Bacteria > Alphaproteobacteria > Polymorphum)
Genes are placed on KEGG's reference pathway by orthology. The organism may not use every step.
Class: Human Diseases > Drug resistance: antimicrobial

Cationic antimicrobial peptides (CAMPs) play an important role in host defense against microbial infection and are key components of the innate immune response. These are found among all classes of life ranging from prokaryotes to humans. In addition to the natural peptides, thousands of synthetic variants have been produced. CAMPs weaken the integrity of the bacterial inner and outer membranes and subsequently kill bacterial cells. On the other hand, bacteria have developed a number of mechanisms against CAMPs. These resistance mechanisms include decreased affinity to CAMPs by substitution of anionic cell surface constituents with cationic molecules; biosynthesis and crosslinking of cell envelope components; external trapping mechanisms that bind or neutralize the CAMPs by direct secretion of proteins, or the release of CAMPs binding molecules from the host cell surface; membrane efflux pumps; and production of peptidases.

Interactions and regulation (reference wiring, genes placed by orthology):
- SL003B_0245 [prtC] inhibits LL-37.
- SL003B_3493 [acrA] binds SL003B_3492 [acrB].
- The complex of SL003B_3493 [acrA] + SL003B_3492 [acrB] binds SL003B_2038 [tolC].
- SL003B_2104 [lpxA] activates KDO2-lipid A.

Genes:
- SL003B_0245: Peptidase M10, serralysin-like protein [K01406; EC 3.4.24.40]
- SL003B_2050: N-acetylmuramoyl-L-alanine amidase domain protein [K01448; EC 3.5.1.28]
- SL003B_1383: Serine protease DO-like protein [K04771; EC 3.4.21.107]
- dop (SL003B_2902): Serine protease DO-like protease [K04771; EC 3.4.21.107]
- SL003B_3493: Efflux transporter, RND family, MFP subunit [K03585]
- SL003B_3492: RND efflux transporter [K18138]
- SL003B_2038: Type I secretion outer membrane protein, TolC [K12340]
- SL003B_2104: UDP-N-acetylglucosamine acyltransferase [K00677; EC 2.3.1.129]
